A KEGG organism pathway
Organism: Xenorhabdus budapestensis (Prokaryotes > Bacteria > Enterobacteria > Xenorhabdus)
The steps and any description are KEGG's general ones. This genome's genes are matched to them by orthology.

Interactions and regulation (reference wiring, genes placed by orthology)
- HGO23_06920 [iscS]/HGO23_10015 [iscS] activates sseA.
- HGO23_06920 [iscS]/HGO23_10015 [iscS] activates tusA.
- tusA activates tusD.
- tusD activates tusC and tusE.
- tusE activates mnmA by binding.
- moaD binds moeB.
- moaD activates moaE.
- HGO23_06920 [iscS]/HGO23_10015 [iscS] activates moeB.
- tusB activates tusC.
- HGO23_06920 [iscS]/HGO23_10015 [iscS] activates thiI.
- thiI binds HGO23_01605 [thiF].
- thiS activates HGO23_01605 [thiF].

Genes
- HGO23_06920: IscS subfamily cysteine desulfurase [K04487; EC 2.8.1.7]
- HGO23_10015: IscS subfamily cysteine desulfurase [K04487; EC 2.8.1.7]
- sseA (HGO23_13165): 3-mercaptopyruvate sulfurtransferase [K01011; EC 2.8.1.1, 2.8.1.2]
- tusA (HGO23_01785): sulfurtransferase TusA [K04085; EC 2.8.1.-]
- tusB (HGO23_01450): sulfurtransferase complex subunit TusB [K07237]
- tusC (HGO23_01445): sulfurtransferase complex subunit TusC [K07236]
- tusD (HGO23_01440): sulfurtransferase complex subunit TusD [K07235; EC 2.8.1.-]
- tusE (HGO23_08050): sulfurtransferase TusE [K11179; EC 2.8.1.-]
- mnmA (HGO23_08465): tRNA 2-thiouridine(34) synthase MnmA [K00566; EC 2.8.1.13]
- moaE (HGO23_13225): molybdopterin synthase catalytic subunit MoaE [K03635; EC 2.8.1.12]
- moaA (HGO23_13240): GTP 3',8-cyclase MoaA [K03639; EC 4.1.99.22]
- moaD (HGO23_13230): molybdopterin synthase sulfur carrier subunit [K03636]
- moeB (HGO23_12685): molybdopterin-synthase adenylyltransferase MoeB [K21029; EC 2.7.7.80]
- moaC (HGO23_13235): cyclic pyranopterin monophosphate synthase MoaC [K03637; EC 4.6.1.17]
- mog (HGO23_03460): molybdopterin adenylyltransferase [K03831; EC 2.7.7.75]
- thiI (HGO23_16200): tRNA 4-thiouridine(8) synthase ThiI [K03151; EC 2.8.1.4]
- thiS (HGO23_01600): sulfur carrier protein ThiS [K03154]
- HGO23_01605: HesA/MoeB/ThiF family protein [K03148; EC 2.7.7.73]

Name of this pathway: Sulfur relay system - Xenorhabdus budapestensis
KEGG pathway xbu04122
Class: Genetic Information Processing > Folding, sorting and degradation

Ubiquitin and ubiquitin-like proteins (Ubls) are signalling messengers that control many cellular functions, such as cell proliferation, apoptosis, and DNA repair. It is suggested that Ub-protein modification evolved from prokaryotic sulfurtransfer systems. Molybdenum cofactor (Moco) and thiamin are sulfur-containing cofactors whose biosynthesis includes a key sulfur transfer step that uses unique sulfur carrier proteins, MoaD and ThiS. Ubiquitin, MoaD, and ThiS are all structurally related proteins whose C-termini are activated through adenylation by homologous E1-like enzymes. s2T biosynthesis may share similar chemistry with Moco and thiamin synthesis. In Saccharomyces cerevisiae, Urm1 and Uba4 function as part of a ubl protein conjugation system, though they have sequence homology to bacterial sulfur-transfer enzymes and the ability to function in sulfur transfer.
